Glycerophospholipid metabolism in Dyadobacter sediminis

Class: Membrane lipid metabolism. Proteins placed by automatic annotation (unreviewed entries).

Member: glycerol-3-phosphate dehydrogenase [NAD(P)(+)] (EC 1.1.1.94); glycerol-3-phosphate dehydrogenase (NAD(+)) (EC 1.1.1.8). Genes: gpsA (FEM55_09280, A0A5R9KE95)
  sn-glycerol 3-phosphate + NAD(+) = dihydroxyacetone phosphate + NADH + H(+) [RHEA:11092]
  sn-glycerol 3-phosphate + NADP(+) = dihydroxyacetone phosphate + NADPH + H(+) [RHEA:11096]
